# Riboflavin metabolism - Sulfuritalea hydrogenivorans
KEGG pathway shd00740
Organism: Sulfuritalea hydrogenivorans (Prokaryotes > Bacteria > Betaproteobacteria > Sulfuritalea)
Derived from the reference map by orthology, which does not show that the pathway is active here.
Class: Metabolism > Metabolism of cofactors and vitamins

[Riboflavin biosynthesis, plants and bacteria, GTP => riboflavin/FMN/FAD (module M00125, partly present)]
1) GTP => 2,5-Diamino-6-(5-phospho-D-ribosylamino)pyrimidin-4(3H)-one. GTP + 4 H2O <=> Formate + 2,5-Diamino-6-(5-phospho-D-ribosylamino)pyrimidin-4(3H)-one + 2 Orthophosphate (R00425, EC 3.5.4.25). Catalysed by 3,4-dihydroxy 2-butanone 4-phosphate synthase / GTP cyclohydrolase II: ribAB (SUTH_03461).
2) 2,5-Diamino-6-(5-phospho-D-ribosylamino)pyrimidin-4(3H)-one => 5-Amino-6-(5'-phosphoribosylamino)uracil. 2,5-Diamino-6-(5-phospho-D-ribosylamino)pyrimidin-4(3H)-one + H2O <=> 5-Amino-6-(5'-phosphoribosylamino)uracil + Ammonia (R03459, EC 3.5.4.26). Catalysed by diaminohydroxyphosphoribosylaminopyrimidine deaminase / 5-amino-6-(5-phosphoribosylamino)uracil reductase: SUTH_00706.
3) 5-Amino-6-(5'-phosphoribosylamino)uracil => 5-Amino-6-(5'-phospho-D-ribitylamino)uracil. 5-Amino-6-(5'-phospho-D-ribitylamino)uracil + NADP+ <=> 5-Amino-6-(5'-phosphoribosylamino)uracil + NADPH + H+ (R03458, EC 1.1.1.193). Catalysed by diaminohydroxyphosphoribosylaminopyrimidine deaminase / 5-amino-6-(5-phosphoribosylamino)uracil reductase: SUTH_00706.
4) 5-Amino-6-(5'-phospho-D-ribitylamino)uracil => 5-Amino-6-(1-D-ribitylamino)uracil. Reaction R07280. No gene is listed for this step.
5) New starting compound: D-Ribulose 5-phosphate => L-3,4-Dihydroxybutan-2-one 4-phosphate. D-Ribulose 5-phosphate <=> L-3,4-Dihydroxybutan-2-one 4-phosphate + Formate (R07281, EC 4.1.99.12). Catalysed by 3,4-dihydroxy 2-butanone 4-phosphate synthase / GTP cyclohydrolase II: ribAB.
6) 5-Amino-6-(1-D-ribitylamino)uracil + L-3,4-Dihydroxybutan-2-one 4-phosphate => 6,7-Dimethyl-8-(D-ribityl)lumazine. 5-Amino-6-(1-D-ribitylamino)uracil + L-3,4-Dihydroxybutan-2-one 4-phosphate <=> 6,7-Dimethyl-8-(D-ribityl)lumazine + 2 H2O + Orthophosphate (R04457, EC 2.5.1.78). Catalysed by 6,7-dimethyl-8-ribityllumazine synthase: SUTH_03462.
7) 6,7-Dimethyl-8-(D-ribityl)lumazine => Riboflavin. 2 6,7-Dimethyl-8-(D-ribityl)lumazine <=> Riboflavin + 5-Amino-6-(1-D-ribitylamino)uracil (R00066, EC 2.5.1.9). Catalysed by riboflavin synthase: SUTH_03460.
8) Riboflavin => FMN. ATP + Riboflavin <=> ADP + FMN (R00549, EC 2.7.1.26). Catalysed by riboflavin kinase / FMN adenylyltransferase: SUTH_00823.
9) FMN => FAD. ATP + FMN <=> Diphosphate + FAD (R00161, EC 2.7.7.2). Catalysed by riboflavin kinase / FMN adenylyltransferase: SUTH_00823.

[Further reactions]
- Dimethylallyl phosphate + Reduced FMN => Prenylated FMNH2. Dimethylallyl phosphate + Reduced FMN <=> Prenylated FMNH2 + Orthophosphate (R11225, EC 2.5.1.129). Catalysed by flavin prenyltransferase: ppcY (SUTH_01671).
- Dimethylallyl diphosphate => Dimethylallyl phosphate. Dimethylallyl diphosphate + H2O <=> Dimethylallyl phosphate + Orthophosphate (R12896, EC 3.6.1.-). Catalysed by ADP-ribose diphosphatase: SUTH_01392.
